KBase model GCF_000317475.1: Terpenoid backbone biosynthesis
Organism: Phormidium nigroviride PCC 7112
13 reactions and 10 genes.
The model file names no subsystems; reactions are grouped by the subsystem or pathway that their identifiers have in BiGG, VMH, KEGG or MetaCyc, so a group may be only a fragment of its pathway.

- NADPH + H+ + 1-Hydroxy-2-methyl-2-butenyl 4-diphosphate → H2O + NADP + DMAPP in the cytosol. dimethyallyl diphosphate:NADP+ oxidoreductase (EC 1.17.1.2), encoded by OSC7112_RS21085.
- Isopentenyldiphosphate ⇌ DMAPP in the cytosol. Isopentenyl-diphosphate delta3-delta2-isomerase (EC 5.3.3.2), encoded by OSC7112_RS04670 or OSC7112_RS19405.
- Isopentenyldiphosphate + DMAPP → PPi + H+ + Geranyldiphosphate in the cytosol. Dimethylallyl-diphosphate:isopentenyl-diphosphate (EC 2.5.1.1), encoded by OSC7112_RS26435.
- Isopentenyldiphosphate + Geranyldiphosphate → PPi + H+ + Farnesyldiphosphate in the cytosol. Geranyl-diphosphate:isopentenyl-diphosphate geranyltrans-transferase (EC 2.5.1.10), encoded by OSC7112_RS22170 or OSC7112_RS26435.
- Isopentenyldiphosphate + Farnesyldiphosphate → PPi + H+ + Geranylgeranyl diphosphate in the cytosol. trans,trans-Farnesyl-diphosphate:isopentenyl-diphosphate farnesyltranstransferase (EC 2.5.1.29), encoded by OSC7112_RS22170.
- 8 Isopentenyldiphosphate + Farnesyldiphosphate ⇌ 8 PPi + 8 H+ + Bactoprenyl diphosphate in the cytosol. Undecaprenyl diphosphate synthase (EC 2.5.1.31), encoded by OSC7112_RS13210.
- NADP + 2-C-methyl-D-erythritol4-phosphate ⇌ NADPH + H+ + 1-deoxy-D-xylulose5-phosphate in the cytosol. 1-Deoxy-D-xylulose-5-phosphate isomeroreductase (EC 1.1.1.267), encoded by OSC7112_RS00200.
- NADH + H+ + 1-Hydroxy-2-methyl-2-butenyl 4-diphosphate → H2O + NAD + DMAPP in the cytosol. 1-hydroxy-2-methyl-2-(E)-butenyl 4-diphosphate reductase (dmpp) (EC 1.17.1.2), encoded by OSC7112_RS21085.
- NADH + H+ + 1-Hydroxy-2-methyl-2-butenyl 4-diphosphate → H2O + NAD + Isopentenyldiphosphate in the cytosol. isopentenyl-diphosphate:NAD+ oxidoreductase (EC 1.17.1.2), encoded by OSC7112_RS21085.
- CTP + 2-C-methyl-D-erythritol4-phosphate ⇌ PPi + 4--cytidine5-diphospho-2-C-methyl-D-erythritol in the cytosol. CTP: 2-C-Methyl-D-erythritol 4-phosphate cytidylyltransferase (EC 2.7.7.60), encoded by OSC7112_RS23700.
- ATP + 4--cytidine5-diphospho-2-C-methyl-D-erythritol ⇌ ADP + H+ + 2-phospho-4--cytidine5-diphospho-2-C-methyl-D-erythritol in the cytosol. ATP:4-(Cytidine 5'-diphospho)-2-C-methyl-D-erythritol 2-phosphotransferase (EC 2.7.1.148), encoded by OSC7112_RS01365.
- 2-phospho-4--cytidine5-diphospho-2-C-methyl-D-erythritol ⇌ CMP + 2-C-methyl-D-erythritol2-4-cyclodiphosphate in the cytosol. 2-Phospho-4-(cytidine 5'-diphospho)-2-C-methyl-D-erythritol CMP-lyase (cyclizing) (EC 4.6.1.12), encoded by OSC7112_RS23490.
- NADPH + H+ + 1-Hydroxy-2-methyl-2-butenyl 4-diphosphate → H2O + NADP + Isopentenyldiphosphate in the cytosol. isopentenyl-diphosphate:NAD(P)+ oxidoreductase (EC 1.17.1.2), encoded by OSC7112_RS21085.

Genes: OSC7112_RS21085, OSC7112_RS22170, OSC7112_RS00200, OSC7112_RS04670, OSC7112_RS19405, OSC7112_RS23490, OSC7112_RS01365, OSC7112_RS23700, OSC7112_RS26435, OSC7112_RS13210